L-histidine biosynthesis in Methylocaldum marinum

Class: Amino-acid biosynthesis. Proteins placed by automatic annotation (unreviewed entries).

Sub-pathway: L-histidine from 5-phospho-alpha-D-ribose 1-diphosphate
Step 1 of 9: ATP phosphoribosyltransferase (EC 2.4.2.17). Genes: hisG (sS8_2109, A0A250KSX9)
  1-(5-phospho-beta-D-ribosyl)-ATP + diphosphate = 5-phospho-alpha-D-ribose 1-diphosphate + ATP [RHEA:18473]
Step 2 of 9: phosphoribosyl-ATP diphosphatase (EC 3.6.1.31). Genes: hisE (sS8_4614, A0A250KYH3)
  1-(5-phospho-beta-D-ribosyl)-ATP + H2O = 1-(5-phospho-beta-D-ribosyl)-5'-AMP + diphosphate + H(+) [RHEA:22828]
Step 3 of 9: phosphoribosyl-AMP cyclohydrolase (EC 3.5.4.19); phosphoribosyl-ATP diphosphatase (EC 3.6.1.31). Genes: hisI (sS8_4613, A0A250KXZ5)
  1-(5-phospho-beta-D-ribosyl)-5'-AMP + H2O = 1-(5-phospho-beta-D-ribosyl)-5-[(5-phospho-beta-D-ribosylamino)methylideneamino]imidazole-4-carboxamide [RHEA:20049]
  1-(5-phospho-beta-D-ribosyl)-ATP + H2O = 1-(5-phospho-beta-D-ribosyl)-5'-AMP + diphosphate + H(+) [RHEA:22828]
Step 4 of 9: 1-(5-phosphoribosyl)-5-[(5-phosphoribosylamino)methylideneamino]imidazole-4-carboxamide isomerase (EC 5.3.1.16). Genes: hisA (sS8_4611, A0A250KZY2)
  1-(5-phospho-beta-D-ribosyl)-5-[(5-phospho-beta-D-ribosylamino)methylideneamino]imidazole-4-carboxamide = 5-[(5-phospho-1-deoxy-D-ribulos-1-ylimino)methylamino]-1-(5-phospho-beta-D-ribosyl)imidazole-4-carboxamide [RHEA:15469]
Step 5 of 9: imidazole glycerol-phosphate synthase (EC 4.3.2.10). Genes: hisF (sS8_4612, A0A250KY80)
  5-[(5-phospho-1-deoxy-D-ribulos-1-ylimino)methylamino]-1-(5-phospho-beta-D-ribosyl)imidazole-4-carboxamide + L-glutamine = D-erythro-1-(imidazol-4-yl)glycerol 3-phosphate + 5-amino-1-(5-phospho-beta-D-ribosyl)imidazole-4-carboxamide + L-glutamate + H(+) [RHEA:24793]
Step 5 of 9: imidazole glycerol-phosphate synthase (EC 4.3.2.10); glutaminase (EC 3.5.1.2). Genes: hisH (sS8_4610, A0A250KY19)
  5-[(5-phospho-1-deoxy-D-ribulos-1-ylimino)methylamino]-1-(5-phospho-beta-D-ribosyl)imidazole-4-carboxamide + L-glutamine = D-erythro-1-(imidazol-4-yl)glycerol 3-phosphate + 5-amino-1-(5-phospho-beta-D-ribosyl)imidazole-4-carboxamide + L-glutamate + H(+) [RHEA:24793]
  L-glutamine + H2O = L-glutamate + NH4(+) [RHEA:15889]
Step 6 of 9: imidazoleglycerol-phosphate dehydratase (EC 4.2.1.19). Genes: hisB (sS8_4609, A0A250L294)
  D-erythro-1-(imidazol-4-yl)glycerol 3-phosphate = 3-(imidazol-4-yl)-2-oxopropyl phosphate + H2O [RHEA:11040]
Step 7 of 9: histidinol-phosphate transaminase (EC 2.6.1.9). Genes: hisC (sS8_1759, A0A250KQA4), hisC (sS8_2756, A0A250KUR0), hisC (sS8_2107, A0A250KWB1)
  L-histidinol phosphate + 2-oxoglutarate = 3-(imidazol-4-yl)-2-oxopropyl phosphate + L-glutamate [RHEA:23744]
Step 9 of 9: histidinol dehydrogenase (EC 1.1.1.23). Genes: hisD (sS8_2108, A0A250KQX3)
  L-histidinol + 2 NAD(+) + H2O = L-histidine + 2 NADH + 3 H(+) [RHEA:20641]

Not placed at a step:
Other members. Genes: hisZ (sS8_2049, A0A250KR30)
